Biotin biosynthesis in Anaplasma marginale str. Florida

Class: Cofactor biosynthesis. Proteins placed by automatic annotation (unreviewed entries).

Sub-pathway: 7,8-diaminononanoate from 8-amino-7-oxononanoate (SAM route)
Step 1 of 1: adenosylmethionine--8-amino-7-oxononanoate transaminase (EC 2.6.1.62). Genes: bioA (AMF_413, B9KIG2)
  (8S)-8-amino-7-oxononanoate + S-adenosyl-L-methionine = S-adenosyl-4-methylsulfanyl-2-oxobutanoate + (7R,8S)-7,8-diammoniononanoate [RHEA:16861]

Sub-pathway: biotin from 7,8-diaminononanoate
Step 1 of 2: dethiobiotin synthase (EC 6.3.3.3). Genes: dtbS (AMF_853, B9KGY0)
  (7R,8S)-7,8-diammoniononanoate + CO2 + ATP = (4R,5S)-dethiobiotin + ADP + phosphate + 3 H(+) [RHEA:15805]
